Organism: Physcomitrium patens
Source: MapMan bin assignment (PLAZA 5.0)

Genes assigned to this bin (1):
- LOC112282817 (protein LHCP TRANSLOCATION DEFECT)

MapMan bin: Protein translocation > chloroplast > thylakoid membrane SRP insertion system > TIC-to-SRP handover factor (LTD)
Identifier: 23.1.7.1
Parent bin: Protein translocation > chloroplast > thylakoid membrane SRP insertion system
